RNA processing > messenger ribonucleoparticle (mRNP) export > TREX-2 mRNP trafficking complex > component PCID2/Thp1
Setaria viridis, MapMan bin assignment (PLAZA 5.0)

Identifier: 16.10.2.2
Parent bin: RNA processing > messenger ribonucleoparticle (mRNP) export > TREX-2 mRNP trafficking complex

Genes assigned to this bin (1):
- LOC117842014 (enhanced ethylene response protein 5)
